Nicotinate and nicotinamide metabolism - Haliscomenobacter hydrossis
KEGG pathway hhy00760
Organism: Haliscomenobacter hydrossis (Prokaryotes > Bacteria > Bacteroidota > Haliscomenobacter)
Projected from a reference pathway through KEGG orthologs, so not all of it need apply to this organism.
Class: Metabolism > Metabolism of cofactors and vitamins

NAD biosynthesis, aspartate => quinolinate => NAD (module M00115, complete in this genome)
(1) L-Aspartate => Iminoaspartate. L-Aspartate + Oxygen <=> Iminoaspartate + Hydrogen peroxide (R00481, EC 1.4.3.16). Catalysed by L-aspartate oxidase: Halhy_3513.
(2) Iminoaspartate => Quinolinate. Quinolinate + 2 H2O + Orthophosphate <=> Iminoaspartate + Glycerone phosphate (R04292, EC 2.5.1.72). Catalysed by quinolinate synthase: Halhy_2542.
(3) Quinolinate => Nicotinate D-ribonucleotide. Nicotinate D-ribonucleotide + Diphosphate + CO2 <=> Quinolinate + 5-Phospho-alpha-D-ribose 1-diphosphate (R03348, EC 2.4.2.19). Catalysed by nicotinate-nucleotide pyrophosphorylase (carboxylating): Halhy_2709.
(4) Nicotinate D-ribonucleotide <=> Deamino-NAD+. ATP + Nicotinate D-ribonucleotide <=> Diphosphate + Deamino-NAD+ (R03005, EC 2.7.7.1, 2.7.7.18). Catalysed by nicotinate-nucleotide adenylyltransferase: Halhy_3374; HTH-type transcriptional regulator, transcriptional repressor of NAD biosynthesis genes: Halhy_0239.
(5) Deamino-NAD+ => NAD+. ATP + Deamino-NAD+ + L-Glutamine + H2O <=> AMP + Diphosphate + NAD+ + L-Glutamate (R00257, EC 6.3.5.1). Catalysed by NAD+ synthase (glutamine-hydrolysing): Halhy_3598.

Further reactions
  Maleic acid <=> Fumarate (R01087, EC 5.2.1.1). Catalysed by maleate isomerase: Halhy_5099.
  Succinate semialdehyde => Succinate. Succinate semialdehyde + NAD+ + H2O <=> Succinate + NADH + H+ (R00713, EC 1.2.1.16). Catalysed by succinate-semialdehyde dehydrogenase / glutarate-semialdehyde dehydrogenase: Halhy_5184, Halhy_1592.
  Succinate semialdehyde => Succinate. Succinate semialdehyde + NADP+ + H2O <=> Succinate + NADPH + H+ (R00714, EC 1.2.1.16, 1.2.1.79). Catalysed by succinate-semialdehyde dehydrogenase / glutarate-semialdehyde dehydrogenase: Halhy_5184, Halhy_1592.
  Nicotinate D-ribonucleotide <=> Nicotinate. Nicotinate D-ribonucleotide + Diphosphate + ADP + Orthophosphate <=> Nicotinate + 5-Phospho-alpha-D-ribose 1-diphosphate + ATP + H2O + H+ (R01724, EC 6.3.4.21). Catalysed by nicotinate phosphoribosyltransferase: Halhy_0091.
  Nicotinate D-ribonucleotide => Nicotinate D-ribonucleoside. Nicotinate D-ribonucleotide + H2O <=> Nicotinate D-ribonucleoside + Orthophosphate (R03346, EC 3.1.3.5). Catalysed by 5'-nucleotidase: Halhy_6128, Halhy_3498; 5'-nucleotidase: Halhy_6026; 5'/3'-nucleotidase: Halhy_5066; 5'-nucleotidase / UDP-sugar diphosphatase: Halhy_1604.
  Nicotinate D-ribonucleoside <=> Nicotinate. Nicotinate D-ribonucleoside + Orthophosphate <=> Nicotinate + alpha-D-Ribose 1-phosphate + H+ (R02295, EC 2.4.2.1). Catalysed by purine-nucleoside phosphorylase: Halhy_2496.
  Nicotinamide => Nicotinate. Nicotinamide + H2O <=> Nicotinate + Ammonia (R01268, EC 3.5.1.19). Catalysed by nicotinamidase/pyrazinamidase: Halhy_5705.
  Nicotinamide D-ribonucleotide <=> NAD+. ATP + Nicotinamide D-ribonucleotide <=> Diphosphate + NAD+ (R00137, EC 2.7.7.1, 2.7.7.18). Catalysed by nicotinate-nucleotide adenylyltransferase: Halhy_3374; HTH-type transcriptional regulator, transcriptional repressor of NAD biosynthesis genes: Halhy_0239.
  NAD+ => NADP+. ATP + NAD+ <=> ADP + NADP+ (R00104, EC 2.7.1.23). Catalysed by NAD+ kinase: Halhy_3160.
  NAD+ => Nicotinamide. NAD+ + Histone N6-acetyl-L-lysine + H2O <=> Nicotinamide + Histone-L-lysine + O-Acetyl-ADP-ribose + H+ (R10633, EC 2.3.1.286). Catalysed by NAD-dependent protein deacetylase/lipoamidase: Halhy_6407.
  NAD+ => Nicotinamide. NAD+ + Protein N6-acetyl-L-lysine + H2O <=> Nicotinamide + Protein lysine + O-Acetyl-ADP-ribose + H+ (R10634, EC 2.3.1.286). Catalysed by NAD-dependent protein deacetylase/lipoamidase: Halhy_6407.
  NAD+ <=> NADP+. NADPH + NAD+ + H+ <=> NADP+ + NADH + H+ (R13176, EC 7.1.1.1). Catalysed by proton-translocating NAD(P)+ transhydrogenase subunit alpha: Halhy_6316, Halhy_6317; proton-translocating NAD(P)+ transhydrogenase subunit beta: Halhy_6318.
  Nicotinamide D-ribonucleotide => Nicotinamide-beta-riboside. Nicotinamide D-ribonucleotide + H2O <=> Nicotinamide-beta-riboside + Orthophosphate (R02323, EC 3.1.3.5). Catalysed by 5'-nucleotidase: Halhy_6128, Halhy_3498; 5'-nucleotidase: Halhy_6026; 5'/3'-nucleotidase: Halhy_5066; 5'-nucleotidase / UDP-sugar diphosphatase: Halhy_1604.
  Nicotinamide-beta-riboside <=> Nicotinamide. Nicotinamide-beta-riboside + Orthophosphate <=> Nicotinamide + alpha-D-Ribose 1-phosphate (R02294, EC 2.4.2.1). Catalysed by purine-nucleoside phosphorylase: Halhy_2496.
  Nicotinamide-beta-riboside => Nicotinamide D-ribonucleotide. ATP + Nicotinamide-beta-riboside <=> ADP + Nicotinamide D-ribonucleotide (R02324, EC 2.7.1.22). Catalysed by HTH-type transcriptional regulator, transcriptional repressor of NAD biosynthesis genes: Halhy_0239.

Modules complete in this genome
  NAD biosynthesis, aspartate => quinolinate => NAD (M00115)
